Organism: Petunia axillaris
Source: MapMan bin assignment (PLAZA 5.0)

Genes assigned to this bin (1):
- Peaxi162Scf00128g00648

MapMan bin: Multi-process regulation > G-protein-dependent signalling > G-protein signalling regulator (RGS1)
Identifier: 27.9.3
Parent bin: Multi-process regulation > G-protein-dependent signalling
